Pathway: Non-homologous end-joining - Mucilaginibacter aureus
KEGG pathway maue03450
Organism: Mucilaginibacter aureus (Prokaryotes > Bacteria > Bacteroidota > Mucilaginibacter)
Derived from the reference map by orthology, which does not show that the pathway is active here.
Only part of this genome's gene assignments is listed here.
Class: Genetic Information Processing > Replication and repair

Nonhomologous end joining (NHEJ) eliminates DNA double-strand breaks (DSBs) by direct ligation. NHEJ involves binding of the KU heterodimer to double-stranded DNA ends, recruitment of DNA-PKcs (MRX complex in yeast), processing of ends, and recruitment of the DNA ligase IV (LIG4)-XRCC4 complex, which brings about ligation. A recent study shows that bacteria accomplish NHEJ using just two proteins (Ku and DNA ligase), whereas eukaryotes require many factors. NHEJ repairs DSBs at all stages of the cell cycle, bringing about the ligation of two DNA DSBs without the need for sequence homology, and so is error-prone.

## Genes
- ligD (ACFGVR_12155): bifunctional non-homologous end joining protein LigD [K01971; EC 6.5.1.1]
